Organism: Sinorhizobium alkalisoli. Proteins placed by automatic annotation (unreviewed entries).

Sub-pathway: L-tryptophan from chorismate
Step 1 of 5: anthranilate synthase (EC 4.1.3.27). Genes: A8M32_08940 (A0A1E3VDA3)
  chorismate + L-glutamine = anthranilate + pyruvate + L-glutamate + H(+) [RHEA:21732]
Step 2 of 5: anthranilate phosphoribosyltransferase (EC 2.4.2.18). Genes: trpD (A8M32_03880, A0A1E3VGW5)
  N-(5-phospho-beta-D-ribosyl)anthranilate + diphosphate = 5-phospho-alpha-D-ribose 1-diphosphate + anthranilate [RHEA:11768]
Step 3 of 5: phosphoribosylanthranilate isomerase (EC 5.3.1.24). Genes: trpF (A8M32_13560, A0A1E3VD17)
  N-(5-phospho-beta-D-ribosyl)anthranilate = 1-(2-carboxyphenylamino)-1-deoxy-D-ribulose 5-phosphate [RHEA:21540]
Step 4 of 5: indole-3-glycerol-phosphate synthase (EC 4.1.1.48). Genes: trpC (A8M32_03885, A0A1E3VGI5)
  1-(2-carboxyphenylamino)-1-deoxy-D-ribulose 5-phosphate + H(+) = (1S,2R)-1-C-(indol-3-yl)glycerol 3-phosphate + CO2 + H2O [RHEA:23476]
Step 5 of 5: tryptophan synthase (EC 4.2.1.20). Genes: trpA (A8M32_13570, A0A1E3VBR8), trpB (A8M32_13565, A0A1E3VBT4)
  (1S,2R)-1-C-(indol-3-yl)glycerol 3-phosphate + L-serine = D-glyceraldehyde 3-phosphate + L-tryptophan + H2O [RHEA:10532]

Pathway: L-tryptophan biosynthesis (amino-acid biosynthesis) in Sinorhizobium alkalisoli.
